MapMan bin: Cell cycle organisation > mitosis and meiosis > metaphase to anaphase transition > Anaphase-Promoting Complex/Cyclosome (APC/C)-dependent ubiquitination > APC/C E3 ubiquitin protein ligase complex > catalytic core subcomplex
Species: Cardamine hirsuta
Database: MapMan bin assignment (PLAZA 5.0)
Identifier: 13.3.3.1.1.3
Parent bin: Cell cycle organisation > mitosis and meiosis > metaphase to anaphase transition > Anaphase-Promoting Complex/Cyclosome (APC/C)-dependent ubiquitination > APC/C E3 ubiquitin protein ligase complex
Child terms with annotated genes: Cell cycle organisation > mitosis and meiosis > metaphase to anaphase transition > Anaphase-Promoting Complex/Cyclosome (APC/C)-dependent ubiquitination > APC/C E3 ubiquitin protein ligase complex > catalytic core subcomplex > scaffold component APC2 (1); Cell cycle organisation > mitosis and meiosis > metaphase to anaphase transition > Anaphase-Promoting Complex/Cyclosome (APC/C)-dependent ubiquitination > APC/C E3 ubiquitin protein ligase complex > catalytic core subcomplex > component APC10 (1)

Cell cycle organisation > mitosis and meiosis > metaphase to anaphase transition > Anaphase-Promoting Complex/Cyclosome (APC/C)-dependent ubiquitination > APC/C E3 ubiquitin protein ligase complex > catalytic core subcomplex > scaffold component APC2 (1):
- CARHR261990

Cell cycle organisation > mitosis and meiosis > metaphase to anaphase transition > Anaphase-Promoting Complex/Cyclosome (APC/C)-dependent ubiquitination > APC/C E3 ubiquitin protein ligase complex > catalytic core subcomplex > component APC10 (1):
CARHR108880
